# Chromatin organisation > post-translational histone modification > histone acetylation > NuA4 histone acetyltransferase complex > helicase component RVB

Organism: Lonicera japonica
Source: MapMan bin assignment (PLAZA 5.0)

Genes assigned to this bin (2):
- Lj2A1029T33
- Lj1C191T4

Identifier: 12.3.1.1.4
Parent bin: Chromatin organisation > post-translational histone modification > histone acetylation > NuA4 histone acetyltransferase complex
